Organism: Miltoncostaea marina SCSIO 60955, genome GCF_018141525.1 (Actinomycetota); 4 of 6 orthologous groups of one pathway present.

- GdhA, Glutamate dehydrogenase (COG0334; EC 1.4.1.2;EC 1.4.1.4): ITJ85_RS11795 (WP_246496253.1, 462 aa)
  L-glutamate + NAD(+) + H2O = 2-oxoglutarate + NH4(+) + NADH + H(+); L-glutamate + NADP(+) + H2O = 2-oxoglutarate + NH4(+) + NADPH + H(+)
- GltB1, Glutamate synthase domain 1 (COG0067; EC 1.4.1.13): ITJ85_RS09680 (WP_217912895.1, 1573 aa)
  2 L-glutamate + NADP(+) = L-glutamine + 2-oxoglutarate + NADPH + H(+)
- GltB2, Glutamate synthase domain 2 (COG0069; EC 1.4.1.13): ITJ85_RS01235 (WP_217914540.1, 542 aa), ITJ85_RS09680 (WP_217912895.1, 1573 aa)
  2 L-glutamate + NADP(+) = L-glutamine + 2-oxoglutarate + NADPH + H(+)
- GltB3, Glutamate synthase domain 3 (COG0070; EC 1.4.1.13): ITJ85_RS09680 (WP_217912895.1, 1573 aa)
  2 L-glutamate + NADP(+) = L-glutamine + 2-oxoglutarate + NADPH + H(+)
Not found in this genome: GlnA (COG0174), GltD (COG0493)

Pathway or system: Glutamine biosynthesis.
